Organism: Linum usitatissimum
Source: FlaxCyc enzyme list, placed on PMN pathways by enzyme name (computationally predicted pathway/genome database)

Reactions in order:
1. H+ + L-citrulline + phosphate <=> L-ornithine + carbamoyl phosphate (EC 2.1.3.3)
   enzyme: ornithine carbamoyltransferase, encoded by LUS10033203.G, LUS10010641.G, LUS10000002.G
2. carbamoyl phosphate + ADP <=> carbamate + ATP (EC 2.7.2)
   enzyme: carbamate kinase, encoded by LUS10021430.G, LUS10018639.G, LUS10016137.G, LUS10039874.G
3. carbamate + 2 H+ => CO2 + ammonium (EC 4.2.1.104; spontaneous)

Genes (7): LUS10033203.G, LUS10010641.G, LUS10000002.G, LUS10021430.G, LUS10018639.G, LUS10016137.G, LUS10039874.G

The pathway described above is: L-citrulline degradation

Identifier: CITRULLINE-DEG-PWY
Pathway class: Other Amino Acid Degradation
Evidence in the reference record: computational

Summary (from the reference record of this pathway):
General background: The citrulline degradation pathway is widely distributed among prokaryotic organisms but occurs also in eukaryotic organisms, often associated with the degradation of arginine into citrulline (e.g. arginine degradation VI (arginase 2 pathway)). About the pathway: The enzymes of this pathway, as well as arginine deiminase, have also been found in Arabidopsis thaliana, and it was shown that Arabidopsis chloroplasts can metabolize arginine and citrulline all the way to CO2. However, since Arabidopsis rarely encounters exogenous citrulline, it is thought that in this organism the pathway may serve as a means for extracting nitrogen from endogenous sources [PMID 8278506]. Organisms that employ this pathway use the enzyme ornithine carbamoyltransferase to convert L-citrulline to L-ornithine and carbamoyl-phosphate. The latter is then broken into ammonia and CO2 in an ATP-forming reaction, catalyzed by the enzyme carbamate kinase. The ornithine carbamoyltransferase (OTC) has been identified from a T-DNA-tagged mutant of Arabidopsis and has been shown to be encoded by a gene that overlaps with another, unrelated gene (AUL1), one of the rare cases of gene convergence observed in Arabidopsis [PMID 10561504]. Ornithine carbamoyltransferase has also been cloned from other plant sources such as Pisum sativum [PMID 8914525] and Canavalia lineata [PMID 10987149] [PMID 11575720].
